A KEGG organism pathway
Organism: Mycobacteroides sp. PCS013
The steps and any description are KEGG's general ones. This genome's genes are matched to them by orthology.
Only part of this genome's gene assignments is listed here.

Reactions
* L-Glutamate <=> Ammonia. L-Glutamate + NADP+ + H2O <=> 2-Oxoglutarate + Ammonia + NADPH + H+ (R00248, EC 1.4.1.4). Catalysed by glutamate dehydrogenase (NADP+): gdhA (RHO23_15465).
* HCO3- + Cyanate => Carbamate. Cyanate + H+ + HCO3- <=> CO2 + Carbamate (R03546, EC 4.2.1.104). Catalysed by cyanate lyase: cynS (RHO23_00980).

This pathway is Nitrogen metabolism - Mycobacteroides sp. PCS013.
KEGG pathway myy00910
Class: Metabolism > Energy metabolism

The biological process of the nitrogen cycle is a complex interplay among different microorganisms catalyzing different reactions, where nitrogen is found in various oxidation states ranging from +5 in nitrate to -3 in ammonia. The core nitrogen cycle involves four reduction pathways and two oxidation pathways. Nitrogen fixation is the process of reducing atmospheric molecular nitrogen to ammonia, a biologically useful reduced form incorporated into amino acids and other vital compounds. The ability of fixing atmospheric nitrogen by the nitrogenase enzyme complex is present in restricted prokaryotes (diazotrophs). The other reduction pathways are assimilatory nitrate reduction and dissimilatory nitrate reduction both for conversion to ammonia, and denitrification. Denitrification is a respiration in which nitrate or nitrite is reduced as a terminal electron acceptor under low oxygen or anoxic conditions, producing gaseous nitrogen compounds (N2, NO and N2O) to the atmosphere. The two oxidation pathways are nitrification and anaerobic ammonium oxidation (anammox). Nitrification is the oxidation of ammonia (NH3) with oxygen into nitrite followed by the oxidation of nitrite into nitrate. The first step is performed by ammonia-oxidizing microorganisms (e.g., Nitrosomonas and Nitrosococcus) and the second step by nitrite-oxidizing microorganisms (e.g., Nitrobacter). Anammox is a biochemical process of oxidizing ammonium (NH4+) into dinitrogen gas (N2) using nitrite as an electron acceptor. It occurs in the anammoxosome, a membrane bound compartment inside the cytoplasm, of anammox bacteria (e.g., Planctomycetes).
